MapMan bin: Multi-process regulation > TOR (Target Of Rapamycin) signalling > TORC complex > regulatory component RAPTOR
Species: Lolium perenne
Database: MapMan bin assignment (PLAZA 5.0)
Identifier: 27.10.1.2
Parent bin: Multi-process regulation > TOR (Target Of Rapamycin) signalling > TORC complex

Genes assigned to this bin (1):
- V3.Lp_chr5_0G8880
